# Cell wall organisation > hemicellulose > xylan > modification and degradation

Organism: Coffea canephora
Source: MapMan bin assignment (PLAZA 5.0)

Cell wall organisation > hemicellulose > xylan > modification and degradation > O-acetyltransferase (RWA) (2):
Cc03_g00550, Cc09_g09170

Cell wall organisation > hemicellulose > xylan > modification and degradation > xylan O-acetyltransferase (XOAT) (8):
Cc06_g00840, Cc07_g11540, Cc02_g06330, Cc06_g01150, Cc06_g00850, Cc06_g00830, Cc02_g06000, Cc05_g11370

Cell wall organisation > hemicellulose > xylan > modification and degradation > glucuronoxylan 4-O-methyltransferase (3):
Cc10_g09230, Cc02_g23370, Cc10_g09220

Cell wall organisation > hemicellulose > xylan > modification and degradation > endo-beta-1,4-xylanase (1):
Cc10_g07860

Identifier: 21.2.2.2
Parent bin: Cell wall organisation > hemicellulose > xylan
Child terms with annotated genes: Cell wall organisation > hemicellulose > xylan > modification and degradation > O-acetyltransferase (RWA) (2); Cell wall organisation > hemicellulose > xylan > modification and degradation > xylan O-acetyltransferase (XOAT) (8); Cell wall organisation > hemicellulose > xylan > modification and degradation > glucuronoxylan 4-O-methyltransferase (3); Cell wall organisation > hemicellulose > xylan > modification and degradation > endo-beta-1,4-xylanase (1)
